Cell cycle organisation > organellar DNA replication > type-Ia DNA topoisomerase
Lotus japonicus, MapMan bin assignment (PLAZA 5.0)

Identifier: 13.5.4
Parent bin: Cell cycle organisation > organellar DNA replication

Genes assigned to this bin (1):
- Lj5g0011494
